AGORA2 Dorea longicatena ERR1022383: genome-scale metabolic model of Dorea longicatena ERR1022383 (version 2.01)
AGORA2 reconstructs the metabolism of human-associated microbes: drafts from KBase/ModelSEED refined with the DEMETER pipeline (Heinken et al. 2023, PMID 36658342).

The model has 1462 reactions, 1252 metabolites and 3505 genes. Metabolites by compartment: cytosol 1096, extracellular space 156.

Subsystems (reactions, genes):
- Glycerophospholipid metabolism: 183, 86
- Transport, extracellular: 173, 456
- Exchange/demand reaction: 168, 598
- Fatty acid synthesis: 110, 49
- Cell wall biosynthesis: 64, 102
- Nucleotide interconversion: 54, 145
- Glycolysis/gluconeogenesis: 35, 153
- Arginine and proline metabolism: 28, 87
- Vitamin B12 metabolism: 27, 67
- Starch and sucrose metabolism: 27, 66
- Folate metabolism: 25, 79
- Valine, leucine, and isoleucine metabolism: 24, 68
- Pentose phosphate pathway: 24, 107
- Pyrimidine synthesis: 23, 98
- Pyruvate metabolism: 21, 105
- Glycine, serine, alanine, and threonine metabolism: 20, 98
- Aminosugar metabolism: 19, 85
- Methionine and cysteine metabolism: 19, 80
- Peptide metabolism: 18, 20
- Pentose and glucuronate interconversions: 17, 38
- Citric acid cycle: 17, 48
- NAD metabolism: 17, 61
- Reactions with no subsystem: 17, 70
- Fructose and mannose metabolism: 16, 45
- Purine catabolism: 15, 53
- Ubiquinone and other terpenoid-quinone biosynthesis: 15, 1
- Histidine metabolism: 15, 58
- Pyrimidine catabolism: 15, 40
- Lipopolysaccharide biosynthesis: 14, 28
- Terpenoid backbone biosynthesis: 14, 50
- Vitamin B6 metabolism: 13, 37
- Purine synthesis: 12, 54
- Glyoxylate and dicarboxylate metabolism: 12, 43
- Inositol phosphate metabolism: 11, 16
- CoA synthesis: 11, 39
- Vitamin B2 metabolism: 11, 54
- Tryptophan metabolism: 10, 29
- Alanine and aspartate metabolism: 10, 50
- Plant polysaccharide degradation: 10, 20
- Phenylalanine metabolism: 10, 61
- Lysine metabolism: 9, 29
- Fatty acid oxidation: 9, 22
- Thiamine metabolism: 9, 55
- Butanoate metabolism: 8, 10
- Glutamate metabolism: 8, 47
- Propanoate metabolism: 6, 41
- Urea cycle: 6, 22
- Heme synthesis: 6, 10
- Biotin metabolism: 5, 25
- Galactose metabolism: 5, 54
- Glutathione metabolism: 4, 21
- Beta-alanine metabolism: 4, 6
- Nucleotide salvage pathway: 4, 13
- Cholesterol metabolism: 4, 17
- Unassigned: 4, 25
- Tyrosine metabolism: 3, 29
- Aminobenzoate degradation: 2, 4
- Nucleotide sugar metabolism: 2, 17
- tRNA Charging: 2, 7
- Others: 2, 4
- Sulfur metabolism: 2, 10
- ROS detoxification: 2, 17
- Phosphonate and phosphinate metabolism: 1, 1
- Benzoate degradation: 1, 5
- Methane metabolism: 1, 3
- Tetrahydrobiopterin metabolism: 1, 5
- Miscellaneous: 1, 1
- Biosynthesis of siderophore group nonribosomal peptides: 1, 1
- Squalene and cholesterol synthesis: 1, 6
- Aminophosphonate metabolism: 1, 1
- Oxidative phosphorylation: 1, 4
- Lipoate metabolism: 1, 1
- Selenoamino acid metabolism: 1, 4
- Naphthalene degradation: 1, 2